Isoprenoid biosynthesis in Methyloprofundus sp.

Genome GCA_016592635.1 (Gammaproteobacteria); 10 of 18 orthologous groups present.

- GpsA, Glycerol-3-phosphate dehydrogenase (COG0240; EC 1.1.1.94): methR_P3408 (BCG65563.1, 333 aa)
  (1) sn-glycerol 3-phosphate + NAD(+) = dihydroxyacetone phosphate + NADH + H(+). (2) sn-glycerol 3-phosphate + NADP(+) = dihydroxyacetone phosphate + NADPH + H(+)
- DAK1, Dihydroxyacetone kinase (COG2376; EC 2.7.1.29;EC 2.7.1.121): methR_P0814 (BCG63123.1, 328 aa), methR_P0946 (BCG63250.1, 210 aa)
  dihydroxyacetone + ATP = dihydroxyacetone phosphate + ADP + H(+); dihydroxyacetone + phosphoenolpyruvate = dihydroxyacetone phosphate + pyruvate
- Idi, Isopentenyldiphosphate isomerase (COG1443; EC 5.3.3.2): methR_P2649 (BCG64856.1, 169 aa)
  isopentenyl diphosphate = dimethylallyl diphosphate
- Dxr, 1-deoxy-D-xylulose 5-phosphate reductoisomerase (COG0743; EC 1.1.1.267): methR_P3290 (BCG65451.1, 394 aa)
  2-C-methyl-D-erythritol 4-phosphate + NADP(+) = 1-deoxy-D-xylulose 5-phosphate + NADPH + H(+)
- IspA, Geranylgeranyl pyrophosphate synthase (COG0142; EC 2.5.1.10): methR_P0144 (BCG62501.1, 336 aa), methR_P2869 (BCG65056.1, 298 aa)
  isopentenyl diphosphate + (2E)-geranyl diphosphate = (2E,6E)-farnesyl diphosphate + diphosphate
- IspD, 2-C-methyl-D-erythritol 4-phosphate cytidylyltransferase (COG1211; EC 2.7.7.60): methR_P2655 (BCG64862.1, 233 aa)
  2-C-methyl-D-erythritol 4-phosphate + CTP + H(+) = 4-CDP-2-C-methyl-D-erythritol + diphosphate
- IspE, 4-diphosphocytidyl-2-C-methyl-D-erythritol 2-phosphate synthase (COG1947; EC 2.7.1.148): methR_P3509 (BCG65659.1, 292 aa)
  4-CDP-2-C-methyl-D-erythritol + ATP = 4-CDP-2-C-methyl-D-erythritol 2-phosphate + ADP + H(+)
- IspF, 2-C-methyl-D-erythritol 2,4-cyclodiphosphate synthase (COG0245; EC 4.6.1.12): methR_P2654 (BCG64861.1, 157 aa)
  4-CDP-2-C-methyl-D-erythritol 2-phosphate = 2-C-methyl-D-erythritol 2,4-cyclic diphosphate + CMP
- IspG, 4-hydroxy-3-methylbut-2-enyl diphosphate synthase IspG/GcpE (COG0821; EC 1.17.7.1;EC 1.17.7.3): methR_P1947 (BCG64179.1, 405 aa)
  (2E)-4-hydroxy-3-methylbut-2-enyl diphosphate + 2 oxidized [2Fe-2S]-[ferredoxin] + H2O = 2-C-methyl-D-erythritol 2,4-cyclic diphosphate + 2 reduced [2Fe-2S]-[ferredoxin] + H(+); (2E)-4-hydroxy-3-methylbut-2-enyl diphosphate + oxidized [flavodoxin] + H2O + 2 H(+) = 2-C-methyl-D-erythritol 2,4-cyclic diphosphate + reduced [flavodoxin]
- IspH, 4-Hydroxy-3-methylbut-2-enyl diphosphate reductase IspH (COG0761; EC 1.17.7.4): methR_P2721 (BCG64928.1, 317 aa)
  (1) isopentenyl diphosphate + 2 oxidized [2Fe-2S]-[ferredoxin] + H2O = (2E)-4-hydroxy-3-methylbut-2-enyl diphosphate + 2 reduced [2Fe-2S]-[ferredoxin] + 2 H(+). (2) dimethylallyl diphosphate + 2 oxidized [2Fe-2S]-[ferredoxin] + H2O = (2E)-4-hydroxy-3-methylbut-2-enyl diphosphate + 2 reduced [2Fe-2S]-[ferredoxin] + 2 H(+)
Not found in this genome: GlpA (COG0578), GldA (COG0371), PksG (COG3425), HMG1 (COG1257), ERG12 (COG1577), ERG8 (COG3890), MVD1 (COG3407), LldD (COG1304)
